One subsystem of Gut microbiome atlas model msp_1024, a genome-scale metabolic model of uncultured Selenomonadales bacterium RUG048 (metagenomic species pangenome msp_1024): 14 reactions.
The model file names no subsystems; reactions are grouped by the subsystem or pathway that their identifiers have in BiGG, VMH, KEGG or MetaCyc, so a group may be only a fragment of its pathway.

- Ribose 1-phosphate <=> ribose-5-phosphate in the cytosol. D-Ribose 1,5-phosphomutase (EC 5.4.2.2, 5.4.2.7), no gene assigned.
- ATP + ribose-5-phosphate => AMP + PRPP in the cytosol. ATP:D-ribose-5-phosphate pyrophosphotransferase (EC 2.7.6.1), no gene assigned.
- ribose-5-phosphate <=> D-Ribulose5-phosphate in the cytosol. D-Ribose-5-phosphate ketol-isomerase (EC 5.3.1.6), no gene assigned.
- NADP + 6-Phospho-D-gluconate <=> NADPH + CO2 + D-Ribulose5-phosphate in the cytosol. 6-Phospho-D-gluconate:NADP+ 2-oxidoreductase (decarboxylating) (EC 1.1.1.44), no gene assigned.
- D-Ribulose5-phosphate <=> D-Xylulose5-phosphate in the cytosol. D-Ribulose-5-phosphate 3-epimerase (EC 5.1.3.1), no gene assigned.
- ATP + 2-keto-3-deoxygluconate => ADP + 2-Keto-3-deoxy-6-phosphogluconate in the cytosol. ATP:2-dehydro-3-deoxy-D-gluconate 6-phosphotransferase (EC 2.7.1.45), no gene assigned.
- 2-Keto-3-deoxy-6-phosphogluconate <=> Pyruvate + Glyceraldehyde3-phosphate in the cytosol. 2-dehydro-3-deoxy-D-gluconate-6-phosphate (EC 4.1.2.14), no gene assigned.
- deoxyribose-5-phosphate <=> Acetaldehyde + Glyceraldehyde3-phosphate in the cytosol. 2-Deoxy-D-ribose-5-phosphate acetaldehyde-lyase (EC 4.1.2.4), no gene assigned.
- Glyceraldehyde3-phosphate + Sedoheptulose7-phosphate => ribose-5-phosphate + D-Xylulose5-phosphate in the cytosol. Sedoheptulose-7-phosphate:D-glyceraldehyde-3-phosphate (EC 2.2.1.1), no gene assigned.
- Glyceraldehyde3-phosphate + Sedoheptulose7-phosphate <=> D-fructose-6-phosphate + D-Erythrose4-phosphate in the cytosol. Sedoheptulose-7-phosphate:D-glyceraldehyde-3-phosphate (EC 2.2.1.2), no gene assigned.
- NADPH + H+ + 2-Dehydro-D-gluconate => NADP + GLCN in the cytosol. D-gluconate:NADP+ oxidoreductase (EC 1.1.1.215), no gene assigned.
- NADH + H+ + 6-Phospho-2-dehydro-D-gluconate => NAD + 6-Phospho-D-gluconate in the cytosol. 6-Phospho-2-dehydro-D-gluconate:NAD+ 2-oxidoreductase (EC 1.1.1.43), no gene assigned.
- NADPH + H+ + 6-Phospho-2-dehydro-D-gluconate => NADP + 6-Phospho-D-gluconate in the cytosol. 6-phospho-D-gluconate:NADP+ 2-oxidoreductase (EC 1.1.1.43), no gene assigned.
- deoxyribose-1-phosphate <=> deoxyribose-5-phosphate in the cytosol. 2-Deoxy-D-ribose 1-phosphate 1,5-phosphomutase (EC 5.4.2.7), no gene assigned.

Subsystem: Pentose phosphate pathway